L-cysteine biosynthesis in Lysinibacillus composti

Class: Amino-acid biosynthesis. Proteins placed by automatic annotation (unreviewed entries).

Sub-pathway: L-cysteine from L-serine
Step 2 of 2: cysteine synthase (EC 2.5.1.47). Genes: cysK (EBB45_17440, A0A3N9U9G7)
  O-acetyl-L-serine + hydrogen sulfide = L-cysteine + acetate [RHEA:14829]
